Organism: Arachis duranensis
Source: PlantRegMap
Method: promoter scan with the factor's binding motif, no further support

Genes with the motif in their promoter (409):
Aradu.035M0, Aradu.0C9C8, Aradu.0D4UY, Aradu.0J322, Aradu.0N5UN, Aradu.0NE9W, Aradu.0R5G8, Aradu.0ZG9F, Aradu.18HSN, Aradu.195DV, Aradu.1972D, Aradu.1AC2T, Aradu.1AM8X, Aradu.1E6JU, Aradu.1HD8G, Aradu.1J68E, Aradu.1P3MF, Aradu.1PQ55, Aradu.1U8X3, Aradu.1V55H, Aradu.1Z51J, Aradu.20JKI, Aradu.21GHZ, Aradu.272PC, Aradu.2H1GD,
Aradu.2HC2B, Aradu.2MF0J, Aradu.2SF5Z, Aradu.39755, Aradu.3G0NJ, Aradu.3G947, Aradu.3IN9Q, Aradu.3TG6K, Aradu.412CE, Aradu.42DJD, Aradu.42P16, Aradu.43AS5, Aradu.43TKM, Aradu.443GT, Aradu.46I2R, Aradu.47BJJ, Aradu.48XIS, Aradu.49PAS, Aradu.4BV7T, Aradu.4I33C, Aradu.4IW8H, Aradu.4M6TJ, Aradu.4ND9X, Aradu.4NW6A, Aradu.4P2L7,
Aradu.4T5J3, Aradu.4X1GI, Aradu.4XH5K, Aradu.4Y58S, Aradu.50C9M, Aradu.54E80, Aradu.54LIP, Aradu.56XE8, Aradu.579X4, Aradu.58C5A, Aradu.595ZT, Aradu.59Y8H, Aradu.5BC0E, Aradu.5C75F, Aradu.5C90P, Aradu.5F5TI, Aradu.5S4IS, Aradu.5U2F4, Aradu.5VM9Y, Aradu.5Y5EN, Aradu.60UK7, Aradu.652K4, Aradu.66CGA, Aradu.68X4H, Aradu.6AE6S,
Aradu.6HJ8B, Aradu.6I8N8, Aradu.6JB9C, Aradu.6R69J, Aradu.6U1NJ, Aradu.6V6HA, Aradu.6V7BJ, Aradu.6W73M, Aradu.71C1P, Aradu.73TIL, Aradu.745AE, Aradu.752ZV, Aradu.77FZL, Aradu.7A3GV, Aradu.7B3WN, Aradu.7D15Q, Aradu.7FE3R, Aradu.7GJ4M, Aradu.7JZ5F, Aradu.7M3LI, Aradu.7Q4DG, Aradu.7S089, Aradu.7V3L9, Aradu.82VWS, Aradu.8AS2Z,
Aradu.8AV65, Aradu.8IX5C, Aradu.8LY1T, Aradu.8MK7Y, Aradu.8N7Z6, Aradu.8P45L, Aradu.8S2E3, Aradu.8YG3I, Aradu.901JV, Aradu.902BX, Aradu.90BJM, Aradu.90EPU, Aradu.91RL2, Aradu.92GTL, Aradu.98CRJ, Aradu.9G7ZS, Aradu.9R9X3, Aradu.9S16L, Aradu.9UF0I, Aradu.9XH5F, Aradu.A47FP, Aradu.A7WR2, Aradu.AR7XM, Aradu.AU4YB, Aradu.AU9VU,
Aradu.B353U, Aradu.B5LWU, Aradu.B62I2, Aradu.B7F0G, Aradu.BA168, Aradu.BDD78, Aradu.BE92V, Aradu.BI5M4, Aradu.BK5UM, Aradu.BM9RZ, Aradu.BQ1D7, Aradu.BR4VK, Aradu.BZU3P, Aradu.C2W69, Aradu.C7050, Aradu.C878I, Aradu.CAG21, Aradu.CI7AG, Aradu.CL9NI, Aradu.D32JJ, Aradu.D6UZY, Aradu.D77RW, Aradu.D7GNY, Aradu.DNJ9W, Aradu.DTN6E,
Aradu.DV277, Aradu.DV28N, Aradu.DY3X1, Aradu.DY6HA, Aradu.E0NVE, Aradu.E1JFV, Aradu.E4IBR, Aradu.E515S, Aradu.E5AQL, Aradu.E6T6V, Aradu.E7Y8H, Aradu.E87V5, Aradu.EBJ72, Aradu.EJ6UV, Aradu.EL81N, Aradu.EN49C, Aradu.EV2KT, Aradu.F03HL, Aradu.F189J, Aradu.F1K6X, Aradu.F32WE, Aradu.FA6IJ, Aradu.FHN59, Aradu.FJE0F, Aradu.FTE10,
Aradu.FTQ92, Aradu.FWV05, Aradu.FX3HN, Aradu.G4IIT, Aradu.G6N2H, Aradu.G8134, Aradu.G870M, Aradu.GB0MR, Aradu.GH61D, Aradu.GI12E, Aradu.GIV5I, Aradu.GR9UR, Aradu.GRQ6M, Aradu.GRV6E, Aradu.GS29Q, Aradu.GWA5W, Aradu.H0FSY, Aradu.H2RVW, Aradu.H5GIM, Aradu.H9UZF, Aradu.HFY72, Aradu.HL7S4, Aradu.HME57, Aradu.HYJ3F, Aradu.I1RXA,
Aradu.I2JCI, Aradu.I3BW0, Aradu.I4L9J, Aradu.I5C3V, Aradu.I7LX5, Aradu.I88HR, Aradu.IA24F, Aradu.IDC40, Aradu.II9HS, Aradu.ILI4X, Aradu.IQ81A, Aradu.IV00F, Aradu.IY1XP, Aradu.IYZ29, Aradu.IZ2ME, Aradu.J57MM, Aradu.J6GHV, Aradu.J90Q6, Aradu.JG488, Aradu.JK14X, Aradu.JN158, Aradu.JPL38, Aradu.JRY4D, Aradu.JTL52, Aradu.K26JA,
Aradu.K3Z8Y, Aradu.K4APN, Aradu.K5WSC, Aradu.K5XZD, Aradu.K6PB3, Aradu.K84FP, Aradu.K8PJI, Aradu.KB0UY, Aradu.KC643, Aradu.KG5NZ, Aradu.KH3GJ, Aradu.KI3LM, Aradu.KKM6D, Aradu.KQ67K, Aradu.KR9VR, Aradu.KU05P, Aradu.KX3FZ, Aradu.KXZ9V, Aradu.L1Q1S, Aradu.L2RSA, Aradu.L3L53, Aradu.L7A06, Aradu.L8W67, Aradu.LK17B, Aradu.LL477,
Aradu.LQX5D, Aradu.LYC6U, Aradu.M1GCR, Aradu.M1RRB, Aradu.M3D0A, Aradu.ME340, Aradu.MI8WP, Aradu.MW8ED, Aradu.MWZ9M, Aradu.MZ8KS, Aradu.N022Y, Aradu.N2PLN, Aradu.N48P2, Aradu.N548F, Aradu.N94TC, Aradu.NC7NS, Aradu.NF8QC, Aradu.NFH0D, Aradu.NND8Q, Aradu.NU88B, Aradu.NW76R, Aradu.P2M19, Aradu.P6DLH, Aradu.P9J09, Aradu.PBJ8V,
Aradu.PF1HF, Aradu.PG77D, Aradu.PN9TC, Aradu.PNK28, Aradu.Q0YXR, Aradu.Q3XCN, Aradu.Q4FCW, Aradu.Q5NNZ, Aradu.Q6RW0, Aradu.QAV82, Aradu.QMR2R, Aradu.QUJ7R, Aradu.R0BLH, Aradu.R1YAT, Aradu.R6ATW, Aradu.R7C00, Aradu.R9DDU, Aradu.RH70A, Aradu.RLI9N, Aradu.RQ7SQ, Aradu.RU5ML, Aradu.RV9FL, Aradu.RWW7R, Aradu.RYS1S, Aradu.S13AZ,
Aradu.S1LSX, Aradu.S1UZ6, Aradu.S2S62, Aradu.S4ZLR, Aradu.S9CWT, Aradu.SB9IZ, Aradu.SG2UF, Aradu.SG4XX, Aradu.SH92J, Aradu.SLL0U, Aradu.SS43X, Aradu.STH91, Aradu.T0V0F, Aradu.T4XFC, Aradu.T5517, Aradu.T602V, Aradu.T6HPR, Aradu.T7HLY, Aradu.TC2V6, Aradu.TF6B3, Aradu.TG0QF, Aradu.THA4X, Aradu.TJ7VE, Aradu.TP77I, Aradu.TP9LG,
Aradu.TR3F5, Aradu.TS1MI, Aradu.TUL3I, Aradu.TXA64, Aradu.TYQ4J, Aradu.TZA9F, Aradu.U01GP, Aradu.U0PYX, Aradu.U1S3E, Aradu.U67PQ, Aradu.U6HMB, Aradu.U84HU, Aradu.U955S, Aradu.UCI37, Aradu.UF8RI, Aradu.UFS53, Aradu.UG0RP, Aradu.ULK30, Aradu.US6S8, Aradu.US9YK, Aradu.USW8Z, Aradu.UU6W6, Aradu.V6TSU, Aradu.V7PDA, Aradu.V827F,
Aradu.VEM6N, Aradu.VKS8C, Aradu.VP0KA, Aradu.VX595, Aradu.VXM30, Aradu.W3QNR, Aradu.W6LXE, Aradu.W7LL6, Aradu.WFL8Z, Aradu.WH4C4, Aradu.WKJ25, Aradu.WNM5H, Aradu.WR65A, Aradu.WUH7T, Aradu.WZ6VA, Aradu.X2430, Aradu.X30I1, Aradu.X4C6L, Aradu.X4M97, Aradu.X7LCD, Aradu.X7RSP, Aradu.XAF73, Aradu.XW1R1, Aradu.Y1K8W, Aradu.Y2392,
Aradu.Y2FAA, Aradu.Y3257, Aradu.Y55NJ, Aradu.Y58PW, Aradu.Y7L8M, Aradu.Y895M, Aradu.YA71G, Aradu.YEQ7L, Aradu.YF7QH, Aradu.YH9W5, Aradu.YJI3G, Aradu.YMD6U, Aradu.YN59Q, Aradu.YT6UC, Aradu.YVF29, Aradu.Z1ELU, Aradu.Z1EUS, Aradu.Z2ANL, Aradu.Z2BSL, Aradu.Z59DI, Aradu.Z5X56, Aradu.Z8BLA, Aradu.Z9MU0, Aradu.ZDS2P, Aradu.ZF3WE,
Aradu.ZFW51, Aradu.ZG8UW, Aradu.ZGG7G, Aradu.ZIF6R, Aradu.ZJ194, Aradu.ZJ7GM, Aradu.ZK0EQ, Aradu.ZLN87, Aradu.ZUU1H

Regulon: Aradu.FIU9K targets
